A KEGG organism pathway
Organism: Cucurbita pepo subsp. pepo (vegetable marrow) (Eukaryotes > Plants > Eudicots > Cucumber family)
Projected from a reference pathway through KEGG orthologs, so not all of it need apply to this organism.

Reaction sequence 1 (genes listed for only part of it)
(1) Campesterol => 22alpha-Hydroxy-campesterol. Campesterol + Oxygen + [Reduced NADPH---hemoprotein reductase] <=> 22alpha-Hydroxy-campesterol + [Oxidized NADPH---hemoprotein reductase] + H2O (R07445, EC 1.14.14.178). Catalysed by steroid 22S-hydroxylase: DWF4 (111807994); steroid 22S-hydroxylase: CYP724A1 (111808675).
(2) 22alpha-Hydroxy-campesterol => (22S)-22-Hydroxycampest-4-en-3-one. 22alpha-Hydroxy-campesterol + [Reduced NADPH---hemoprotein reductase] + Oxygen <=> (22S)-22-Hydroxycampest-4-en-3-one + [Oxidized NADPH---hemoprotein reductase] + 2 H2O (R07446, EC 1.14.19.79). Catalysed by 3beta,22alpha-dihydroxysteroid 3-dehydrogenase: 111782190, 111796648.
(3) (22S)-22-Hydroxycampest-4-en-3-one => 22alpha-Hydroxy-5alpha-campestan-3-one. (22S)-22-Hydroxycampest-4-en-3-one + NADPH + H+ <=> 22alpha-Hydroxy-5alpha-campestan-3-one + NADP+ (R07447, EC 1.3.1.22). Catalysed by steroid 5-alpha-reductase: DET2 (111790693).
(4) 22alpha-Hydroxy-5alpha-campestan-3-one => 3-Dehydro-6-deoxoteasterone. 22alpha-Hydroxy-5alpha-campestan-3-one + [Reduced NADPH---hemoprotein reductase] + Oxygen <=> 3-Dehydro-6-deoxoteasterone + [Oxidized NADPH---hemoprotein reductase] + H2O (R07791, EC 1.14.14.147). Catalysed by 3-epi-6-deoxocathasterone 23-monooxygenase: ROT3 (111782027); 3-epi-6-deoxocathasterone 23-monooxygenase: 111790258.
(5) 3-Dehydro-6-deoxoteasterone <=> 6-Deoxotyphasterol. Reaction R07473. No gene is listed for this step.
(6) 6-Deoxotyphasterol => 6-Deoxocastasterone. 6-Deoxotyphasterol + NADPH + H+ + Oxygen <=> 6-Deoxocastasterone + NADP+ + H2O (R07474, EC 1.14.-.-). Catalysed by typhasterol/6-deoxotyphasterol 2alpha-hydroxylase: 111788362, 111789026, 111790350.
(7) 6-Deoxocastasterone => 6alpha-Hydroxycastasterone. 6-Deoxocastasterone + Oxygen + [Reduced NADPH---hemoprotein reductase] <=> 6alpha-Hydroxycastasterone + H2O + [Oxidized NADPH---hemoprotein reductase] (R07450, EC 1.14.14.179). Catalysed by brassinosteroid 6-oxygenase: 111788371, 111808466.
(8) 6alpha-Hydroxycastasterone => Castasterone. 6alpha-Hydroxycastasterone + Oxygen + [Reduced NADPH---hemoprotein reductase] <=> Castasterone + 2 H2O + [Oxidized NADPH---hemoprotein reductase] (R07451, EC 1.14.14.179). Catalysed by brassinosteroid 6-oxygenase: 111788371, 111808466.

Further reactions
* Campest-4-en-3-one => 5alpha-Campestan-3-one. Campest-4-en-3-one + NADPH + H+ <=> 5alpha-Campestan-3-one + NADP+ (R07429, EC 1.3.1.22). Catalysed by steroid 5-alpha-reductase: DET2.
* 5alpha-Campestan-3-one => 22alpha-Hydroxy-5alpha-campestan-3-one. 5alpha-Campestan-3-one + Oxygen + [Reduced NADPH---hemoprotein reductase] <=> 22alpha-Hydroxy-5alpha-campestan-3-one + [Oxidized NADPH---hemoprotein reductase] + H2O (R07453, EC 1.14.14.178). Catalysed by steroid 22S-hydroxylase: DWF4; steroid 22S-hydroxylase: CYP724A1.
* 6-Deoxocathasterone => 6-Deoxoteasterone. 6-Deoxocathasterone + Oxygen <=> 6-Deoxoteasterone + H2O (R07448, EC 1.14.-.-). Catalysed by 3-epi-6-deoxocathasterone 23-monooxygenase: ROT3; 3-epi-6-deoxocathasterone 23-monooxygenase: 111790258.
* 3-Dehydro-6-deoxoteasterone => 3-Dehydroteasterone. 3-Dehydro-6-deoxoteasterone + 2 Oxygen + 2 [Reduced NADPH---hemoprotein reductase] <=> 3-Dehydroteasterone + 3 H2O + 2 [Oxidized NADPH---hemoprotein reductase] (R07457, EC 1.14.14.179). Catalysed by brassinosteroid 6-oxygenase: 111788371, 111808466.
* Typhasterol => Castasterone. Typhasterol + NADPH + H+ + Oxygen <=> Castasterone + NADP+ + H2O (R07470, EC 1.14.-.-). Catalysed by typhasterol/6-deoxotyphasterol 2alpha-hydroxylase: 111788362, 111789026, 111790350.
* Brassinolide <=> 26-Hydroxybrassinolide (R09762, EC 1.14.-.-). Catalysed by PHYB activation tagged suppressor 1: 111780678, 111805330, 111798235, 111793729.
* Castasterone <=> 26-Hydroxycastasterone (R09761, EC 1.14.-.-). Catalysed by PHYB activation tagged suppressor 1: 111780678, 111805330, 111798235, 111793729.
* 6-Deoxoteasterone => Teasterone. 6-Deoxoteasterone + 2 Oxygen + 2 [Reduced NADPH---hemoprotein reductase] <=> Teasterone + 3 H2O + 2 [Oxidized NADPH---hemoprotein reductase] (R07455, EC 1.14.14.179). Catalysed by brassinosteroid 6-oxygenase: 111788371, 111808466.
* 6-Deoxoteasterone <=> 3-Dehydro-6-deoxoteasterone. 6-Deoxoteasterone + [Reduced NADPH---hemoprotein reductase] + Oxygen <=> 3-Dehydro-6-deoxoteasterone + [Oxidized NADPH---hemoprotein reductase] + 2 H2O (R12965, EC 1.14.19.79). Catalysed by 3beta,22alpha-dihydroxysteroid 3-dehydrogenase: 111782190, 111796648.
* 3-epi-6-Deoxocathasterone => 6-Deoxotyphasterol. 3-epi-6-Deoxocathasterone + [Reduced NADPH---hemoprotein reductase] + Oxygen <=> 6-Deoxotyphasterol + [Oxidized NADPH---hemoprotein reductase] + H2O (R07792, EC 1.14.14.147). Catalysed by 3-epi-6-deoxocathasterone 23-monooxygenase: ROT3; 3-epi-6-deoxocathasterone 23-monooxygenase: 111790258.
* 6-Deoxotyphasterol => Typhasterol. 6-Deoxotyphasterol + 2 Oxygen + 2 [Reduced NADPH---hemoprotein reductase] <=> Typhasterol + 3 H2O + 2 [Oxidized NADPH---hemoprotein reductase] (R07458, EC 1.14.14.179). Catalysed by brassinosteroid 6-oxygenase: 111788371, 111808466.
* Campestanol => 6-Deoxocathasterone. Campestanol + Oxygen + [Reduced NADPH---hemoprotein reductase] <=> 6-Deoxocathasterone + [Oxidized NADPH---hemoprotein reductase] + H2O (R07454, EC 1.14.14.178). Catalysed by steroid 22S-hydroxylase: DWF4; steroid 22S-hydroxylase: CYP724A1.
* 6-Oxocampestanol => Cathasterone. 6-Oxocampestanol + Oxygen + NADPH <=> Cathasterone + NADP+ + H2O (R07430, EC 1.14.13.-). Catalysed by steroid 22S-hydroxylase: DWF4.
* Cathasterone => Teasterone. Cathasterone + Oxygen + Reduced acceptor <=> Teasterone + H2O + Acceptor (R07431, EC 1.14.-.-). Catalysed by 3-epi-6-deoxocathasterone 23-monooxygenase: ROT3; 3-epi-6-deoxocathasterone 23-monooxygenase: 111790258.
* Campest-4-en-3-one => (22S)-22-Hydroxycampest-4-en-3-one. Campest-4-en-3-one + Oxygen + [Reduced NADPH---hemoprotein reductase] <=> (22S)-22-Hydroxycampest-4-en-3-one + [Oxidized NADPH---hemoprotein reductase] + H2O (R07452, EC 1.14.14.178). Catalysed by steroid 22S-hydroxylase: DWF4; steroid 22S-hydroxylase: CYP724A1.
* (22S)-22-Hydroxycampest-4-en-3-one => (22R,23R)-22,23-Dihydroxy-campest-4-en-3-one. (22S)-22-Hydroxycampest-4-en-3-one + [Reduced NADPH---hemoprotein reductase] + Oxygen <=> (22R,23R)-22,23-Dihydroxy-campest-4-en-3-one + [Oxidized NADPH---hemoprotein reductase] + H2O (R07787, EC 1.14.14.147). Catalysed by 3-epi-6-deoxocathasterone 23-monooxygenase: ROT3; 3-epi-6-deoxocathasterone 23-monooxygenase: 111790258.
* 22alpha-Hydroxy-campesterol => (22R,23R)-22,23-Dihydroxycampesterol. 22alpha-Hydroxy-campesterol + [Reduced NADPH---hemoprotein reductase] + Oxygen <=> (22R,23R)-22,23-Dihydroxycampesterol + [Oxidized NADPH---hemoprotein reductase] + H2O (R07786, EC 1.14.14.147). Catalysed by 3-epi-6-deoxocathasterone 23-monooxygenase: ROT3; 3-epi-6-deoxocathasterone 23-monooxygenase: 111790258.

This pathway is Brassinosteroid biosynthesis - Cucurbita pepo subsp. pepo (vegetable marrow).
KEGG pathway cpep00905
Class: Metabolism > Metabolism of terpenoids and polyketides

Modules complete in this genome
* Castasterone biosynthesis, plants, campesterol => castasterone (M00371)
